Pathway: Fatty acid biosynthesis - Granulibacter bethesdensis NIH3.1
KEGG pathway gbc00061
Organism: Granulibacter bethesdensis NIH3.1 (Prokaryotes > Bacteria > Alphaproteobacteria > Granulibacter)
Projected from a reference pathway through KEGG orthologs, so not all of it need apply to this organism.
Class: Metabolism > Lipid metabolism

[Fatty acid biosynthesis, elongation (module M00083, complete in this genome)]
1) Acetyl-[acyl-carrier protein] + Malonyl-[acyl-carrier protein] => Acetoacetyl-[acp]. Acetyl-[acyl-carrier protein] + Malonyl-[acyl-carrier protein] <=> Acetoacetyl-[acp] + CO2 + Acyl-carrier protein (R04355, EC 2.3.1.179, 2.3.1.41). Catalysed by 3-oxoacyl-[acyl-carrier-protein] synthase I: GbCGDNIH3_0031; 3-oxoacyl-[acyl-carrier-protein] synthase II: GbCGDNIH3_2208.
2) Acetoacetyl-[acp] <=> (3R)-3-Hydroxybutanoyl-[acyl-carrier protein]. (3R)-3-Hydroxybutanoyl-[acyl-carrier protein] + NADP+ <=> Acetoacetyl-[acp] + NADPH + H+ (R04533, EC 1.1.1.100). Catalysed by 3-oxoacyl-[acyl-carrier protein] reductase: GbCGDNIH3_0057, GbCGDNIH3_2211.
3) (3R)-3-Hydroxybutanoyl-[acyl-carrier protein] <=> But-2-enoyl-[acyl-carrier protein]. (3R)-3-Hydroxybutanoyl-[acyl-carrier protein] <=> But-2-enoyl-[acyl-carrier protein] + H2O (R04428, EC 4.2.1.59). Catalysed by 3-hydroxyacyl-[acyl-carrier-protein] dehydratase: GbCGDNIH3_0943.
4) But-2-enoyl-[acyl-carrier protein] <=> Butyryl-[acp]. Butyryl-[acp] + NAD+ <=> But-2-enoyl-[acyl-carrier protein] + NADH + H+ (R04429, EC 1.3.1.9). Catalysed by enoyl-[acyl-carrier protein] reductase I: GbCGDNIH3_0225; enoyl-[acyl-carrier protein] reductase II: GbCGDNIH3_0601. Alternatively: Butyryl-[acp] + NADP+ <=> But-2-enoyl-[acyl-carrier protein] + NADPH + H+ (R04430, EC 1.3.1.10). Catalysed by enoyl-[acyl-carrier protein] reductase I: GbCGDNIH3_0225.
5) Butyryl-[acp] + Malonyl-[acyl-carrier protein] => 3-Oxohexanoyl-[acp]. Butyryl-[acp] + Malonyl-[acyl-carrier protein] <=> 3-Oxohexanoyl-[acp] + CO2 + Acyl-carrier protein (R04952, EC 2.3.1.179, 2.3.1.41). Catalysed by 3-oxoacyl-[acyl-carrier-protein] synthase I: GbCGDNIH3_0031; 3-oxoacyl-[acyl-carrier-protein] synthase II: GbCGDNIH3_2208.
6) 3-Oxohexanoyl-[acp] <=> (3R)-3-Hydroxyhexanoyl-[acyl-carrier protein]. (3R)-3-Hydroxyhexanoyl-[acyl-carrier protein] + NADP+ <=> 3-Oxohexanoyl-[acp] + NADPH + H+ (R04953, EC 1.1.1.100). Catalysed by 3-oxoacyl-[acyl-carrier protein] reductase: GbCGDNIH3_0057, GbCGDNIH3_2211.
7) (3R)-3-Hydroxyhexanoyl-[acyl-carrier protein] <=> trans-Hex-2-enoyl-[acp]. (3R)-3-Hydroxyhexanoyl-[acyl-carrier protein] <=> trans-Hex-2-enoyl-[acp] + H2O (R04954, EC 4.2.1.59). Catalysed by 3-hydroxyacyl-[acyl-carrier-protein] dehydratase: GbCGDNIH3_0943.
8) trans-Hex-2-enoyl-[acp] <=> Hexanoyl-[acp]. Hexanoyl-[acp] + NAD+ <=> trans-Hex-2-enoyl-[acp] + NADH + H+ (R04955, EC 1.3.1.9). Catalysed by enoyl-[acyl-carrier protein] reductase I: GbCGDNIH3_0225; enoyl-[acyl-carrier protein] reductase II: GbCGDNIH3_0601. Alternatively: Hexanoyl-[acp] + NADP+ <=> trans-Hex-2-enoyl-[acp] + NADPH + H+ (R04956, EC 1.3.1.10). Catalysed by enoyl-[acyl-carrier protein] reductase I: GbCGDNIH3_0225.
9) Hexanoyl-[acp] + Malonyl-[acyl-carrier protein] => 3-Oxooctanoyl-[acp]. Hexanoyl-[acp] + Malonyl-[acyl-carrier protein] <=> 3-Oxooctanoyl-[acp] + CO2 + Acyl-carrier protein (R04957, EC 2.3.1.179, 2.3.1.41). Catalysed by 3-oxoacyl-[acyl-carrier-protein] synthase I: GbCGDNIH3_0031; 3-oxoacyl-[acyl-carrier-protein] synthase II: GbCGDNIH3_2208.
10) 3-Oxooctanoyl-[acp] <=> (3R)-3-Hydroxyoctanoyl-[acyl-carrier protein]. (3R)-3-Hydroxyoctanoyl-[acyl-carrier protein] + NADP+ <=> 3-Oxooctanoyl-[acp] + NADPH + H+ (R04536, EC 1.1.1.100). Catalysed by 3-oxoacyl-[acyl-carrier protein] reductase: GbCGDNIH3_0057, GbCGDNIH3_2211.
11) (3R)-3-Hydroxyoctanoyl-[acyl-carrier protein] <=> trans-Oct-2-enoyl-[acp]. (3R)-3-Hydroxyoctanoyl-[acyl-carrier protein] <=> trans-Oct-2-enoyl-[acp] + H2O (R04537, EC 4.2.1.59). Catalysed by 3-hydroxyacyl-[acyl-carrier-protein] dehydratase: GbCGDNIH3_0943.
12) trans-Oct-2-enoyl-[acp] <=> Octanoyl-[acp]. Octanoyl-[acp] + NAD+ <=> trans-Oct-2-enoyl-[acp] + NADH + H+ (R04958, EC 1.3.1.9). Catalysed by enoyl-[acyl-carrier protein] reductase I: GbCGDNIH3_0225; enoyl-[acyl-carrier protein] reductase II: GbCGDNIH3_0601. Alternatively: Octanoyl-[acp] + NADP+ <=> trans-Oct-2-enoyl-[acp] + NADPH + H+ (R04959, EC 1.3.1.10). Catalysed by enoyl-[acyl-carrier protein] reductase I: GbCGDNIH3_0225.
13) Octanoyl-[acp] + Malonyl-[acyl-carrier protein] => 3-Oxodecanoyl-[acp]. Octanoyl-[acp] + Malonyl-[acyl-carrier protein] <=> 3-Oxodecanoyl-[acp] + CO2 + Acyl-carrier protein (R04960, EC 2.3.1.179, 2.3.1.41). Catalysed by 3-oxoacyl-[acyl-carrier-protein] synthase I: GbCGDNIH3_0031; 3-oxoacyl-[acyl-carrier-protein] synthase II: GbCGDNIH3_2208.
14) 3-Oxodecanoyl-[acp] <=> (3R)-3-Hydroxydecanoyl-[acyl-carrier protein]. (3R)-3-Hydroxydecanoyl-[acyl-carrier protein] + NADP+ <=> 3-Oxodecanoyl-[acp] + NADPH (R04534, EC 1.1.1.100). Catalysed by 3-oxoacyl-[acyl-carrier protein] reductase: GbCGDNIH3_0057, GbCGDNIH3_2211.
15) (3R)-3-Hydroxydecanoyl-[acyl-carrier protein] <=> trans-Dec-2-enoyl-[acp]. (3R)-3-Hydroxydecanoyl-[acyl-carrier protein] <=> trans-Dec-2-enoyl-[acp] + H2O (R04535, EC 4.2.1.59). Catalysed by 3-hydroxyacyl-[acyl-carrier-protein] dehydratase: GbCGDNIH3_0943.
16) trans-Dec-2-enoyl-[acp] <=> Decanoyl-[acp]. Decanoyl-[acp] + NAD+ <=> trans-Dec-2-enoyl-[acp] + NADH + H+ (R04961, EC 1.3.1.9). Catalysed by enoyl-[acyl-carrier protein] reductase I: GbCGDNIH3_0225; enoyl-[acyl-carrier protein] reductase II: GbCGDNIH3_0601. Alternatively: Decanoyl-[acp] + NADP+ <=> trans-Dec-2-enoyl-[acp] + NADPH + H+ (R04962, EC 1.3.1.10). Catalysed by enoyl-[acyl-carrier protein] reductase I: GbCGDNIH3_0225.
17) Decanoyl-[acp] + Malonyl-[acyl-carrier protein] => 3-Oxododecanoyl-[acp]. Decanoyl-[acp] + Malonyl-[acyl-carrier protein] <=> 3-Oxododecanoyl-[acp] + CO2 + Acyl-carrier protein (R04963, EC 2.3.1.179, 2.3.1.41). Catalysed by 3-oxoacyl-[acyl-carrier-protein] synthase I: GbCGDNIH3_0031; 3-oxoacyl-[acyl-carrier-protein] synthase II: GbCGDNIH3_2208.
18) 3-Oxododecanoyl-[acp] <=> (3R)-3-Hydroxydodecanoyl-[acyl-carrier protein]. (3R)-3-Hydroxydodecanoyl-[acyl-carrier protein] + NADP+ <=> 3-Oxododecanoyl-[acp] + NADPH + H+ (R04964, EC 1.1.1.100). Catalysed by 3-oxoacyl-[acyl-carrier protein] reductase: GbCGDNIH3_0057, GbCGDNIH3_2211.
19) (3R)-3-Hydroxydodecanoyl-[acyl-carrier protein] <=> trans-Dodec-2-enoyl-[acp]. (3R)-3-Hydroxydodecanoyl-[acyl-carrier protein] <=> trans-Dodec-2-enoyl-[acp] + H2O (R04965, EC 4.2.1.59). Catalysed by 3-hydroxyacyl-[acyl-carrier-protein] dehydratase: GbCGDNIH3_0943.
20) trans-Dodec-2-enoyl-[acp] <=> Dodecanoyl-[acyl-carrier protein]. Dodecanoyl-[acyl-carrier protein] + NAD+ <=> trans-Dodec-2-enoyl-[acp] + NADH + H+ (R04724, EC 1.3.1.9). Catalysed by enoyl-[acyl-carrier protein] reductase I: GbCGDNIH3_0225; enoyl-[acyl-carrier protein] reductase II: GbCGDNIH3_0601. Alternatively: Dodecanoyl-[acyl-carrier protein] + NADP+ <=> trans-Dodec-2-enoyl-[acp] + NADPH + H+ (R04725, EC 1.3.1.10). Catalysed by enoyl-[acyl-carrier protein] reductase I: GbCGDNIH3_0225.
21) Dodecanoyl-[acyl-carrier protein] + Malonyl-[acyl-carrier protein] => 3-Oxotetradecanoyl-[acp]. Dodecanoyl-[acyl-carrier protein] + Malonyl-[acyl-carrier protein] <=> 3-Oxotetradecanoyl-[acp] + CO2 + Acyl-carrier protein (R04726, EC 2.3.1.179, 2.3.1.41). Catalysed by 3-oxoacyl-[acyl-carrier-protein] synthase I: GbCGDNIH3_0031; 3-oxoacyl-[acyl-carrier-protein] synthase II: GbCGDNIH3_2208.
22) 3-Oxotetradecanoyl-[acp] <=> (3R)-3-Hydroxytetradecanoyl-[acyl-carrier protein]. (3R)-3-Hydroxytetradecanoyl-[acyl-carrier protein] + NADP+ <=> 3-Oxotetradecanoyl-[acp] + NADPH + H+ (R04566, EC 1.1.1.100). Catalysed by 3-oxoacyl-[acyl-carrier protein] reductase: GbCGDNIH3_0057, GbCGDNIH3_2211.
23) (3R)-3-Hydroxytetradecanoyl-[acyl-carrier protein] <=> trans-Tetradec-2-enoyl-[acp]. (3R)-3-Hydroxytetradecanoyl-[acyl-carrier protein] <=> trans-Tetradec-2-enoyl-[acp] + H2O (R04568, EC 4.2.1.59). Catalysed by 3-hydroxyacyl-[acyl-carrier-protein] dehydratase: GbCGDNIH3_0943.
24) trans-Tetradec-2-enoyl-[acp] <=> Tetradecanoyl-[acp]. Tetradecanoyl-[acp] + NAD+ <=> trans-Tetradec-2-enoyl-[acp] + NADH + H+ (R04966, EC 1.3.1.9). Catalysed by enoyl-[acyl-carrier protein] reductase I: GbCGDNIH3_0225; enoyl-[acyl-carrier protein] reductase II: GbCGDNIH3_0601. Alternatively: Tetradecanoyl-[acp] + NADP+ <=> trans-Tetradec-2-enoyl-[acp] + NADPH + H+ (R04967, EC 1.3.1.10). Catalysed by enoyl-[acyl-carrier protein] reductase I: GbCGDNIH3_0225.
25) Tetradecanoyl-[acp] + Malonyl-[acyl-carrier protein] => 3-Oxohexadecanoyl-[acp]. Tetradecanoyl-[acp] + Malonyl-[acyl-carrier protein] <=> 3-Oxohexadecanoyl-[acp] + CO2 + Acyl-carrier protein (R04968, EC 2.3.1.179, 2.3.1.41). Catalysed by 3-oxoacyl-[acyl-carrier-protein] synthase I: GbCGDNIH3_0031; 3-oxoacyl-[acyl-carrier-protein] synthase II: GbCGDNIH3_2208.
26) 3-Oxohexadecanoyl-[acp] <=> (3R)-3-Hydroxypalmitoyl-[acyl-carrier protein]. (3R)-3-Hydroxypalmitoyl-[acyl-carrier protein] + NADP+ <=> 3-Oxohexadecanoyl-[acp] + NADPH + H+ (R04543, EC 1.1.1.100). Catalysed by 3-oxoacyl-[acyl-carrier protein] reductase: GbCGDNIH3_0057, GbCGDNIH3_2211.
27) (3R)-3-Hydroxypalmitoyl-[acyl-carrier protein] <=> trans-Hexadec-2-enoyl-[acp]. (3R)-3-Hydroxypalmitoyl-[acyl-carrier protein] <=> trans-Hexadec-2-enoyl-[acp] + H2O (R04544, EC 4.2.1.59). Catalysed by 3-hydroxyacyl-[acyl-carrier-protein] dehydratase: GbCGDNIH3_0943.
28) trans-Hexadec-2-enoyl-[acp] <=> Hexadecanoyl-[acp]. Hexadecanoyl-[acp] + NAD+ <=> trans-Hexadec-2-enoyl-[acp] + NADH + H+ (R04969, EC 1.3.1.9). Catalysed by enoyl-[acyl-carrier protein] reductase I: GbCGDNIH3_0225; enoyl-[acyl-carrier protein] reductase II: GbCGDNIH3_0601. Alternatively: Hexadecanoyl-[acp] + NADP+ <=> trans-Hexadec-2-enoyl-[acp] + NADPH + H+ (R04970, EC 1.3.1.10). Catalysed by enoyl-[acyl-carrier protein] reductase I: GbCGDNIH3_0225.

[Fatty acid biosynthesis, initiation (module M00082, complete in this genome)]
1) Acetyl-CoA <=> Malonyl-CoA. ATP + Acetyl-CoA + HCO3- <=> ADP + Orthophosphate + Malonyl-CoA (R00742, EC 6.4.1.2). Catalysed by acetyl-CoA carboxylase, biotin carboxylase subunit: GbCGDNIH3_1957; acetyl-CoA carboxylase carboxyl transferase subunit alpha: GbCGDNIH3_0618; acetyl-CoA carboxylase carboxyl transferase subunit beta: GbCGDNIH3_2013; acetyl-CoA carboxylase biotin carboxyl carrier protein: GbCGDNIH3_1958.
2) Malonyl-CoA => Malonyl-[acyl-carrier protein]. Malonyl-CoA + Acyl-carrier protein <=> CoA + Malonyl-[acyl-carrier protein] (R01626, EC 2.3.1.39). Catalysed by [acyl-carrier-protein] S-malonyltransferase: GbCGDNIH3_2212.
3) From the substrate of step 1: Acetyl-CoA => Acetyl-[acyl-carrier protein]. Reaction R01624. No gene is listed for this step.
4) Acetyl-[acyl-carrier protein] + Malonyl-[acyl-carrier protein] => Acetoacetyl-[acp]. Reaction R04355 (GbCGDNIH3_0031, GbCGDNIH3_2208), as in step 1 of module M00083.
* Alternative to steps 3-4: Acetyl-CoA + Malonyl-[acyl-carrier protein] => Acetoacetyl-[acp]. Acetyl-CoA + Malonyl-[acyl-carrier protein] <=> Acetoacetyl-[acp] + CoA + CO2 (R10707, EC 2.3.1.180). Catalysed by 3-oxoacyl-[acyl-carrier-protein] synthase III: GbCGDNIH3_1014.

[Further reactions]
* Acyl-[acyl-carrier protein] + Malonyl-[acyl-carrier protein] => 3-Oxoacyl-[acyl-carrier protein]. Acyl-[acyl-carrier protein] + Malonyl-[acyl-carrier protein] <=> 3-Oxoacyl-[acyl-carrier protein] + CO2 + Acyl-carrier protein (R02768, EC 2.3.1.179, 2.3.1.41). Catalysed by 3-oxoacyl-[acyl-carrier-protein] synthase I: GbCGDNIH3_0031; 3-oxoacyl-[acyl-carrier-protein] synthase II: GbCGDNIH3_2208.
* 3-Oxoacyl-[acyl-carrier protein] <=> (3R)-3-Hydroxyacyl-[acyl-carrier protein]. (3R)-3-Hydroxyacyl-[acyl-carrier protein] + NADP+ <=> 3-Oxoacyl-[acyl-carrier protein] + NADPH + H+ (R02767, EC 1.1.1.100). Catalysed by 3-oxoacyl-[acyl-carrier protein] reductase: GbCGDNIH3_0057, GbCGDNIH3_2211.
* (3R)-3-Hydroxyacyl-[acyl-carrier protein] <=> trans-2,3-Dehydroacyl-[acyl-carrier protein]. (3R)-3-Hydroxyacyl-[acyl-carrier protein] <=> trans-2,3-Dehydroacyl-[acyl-carrier protein] + H2O (R10208, EC 4.2.1.59). Catalysed by 3-hydroxyacyl-[acyl-carrier-protein] dehydratase: GbCGDNIH3_0943.
* trans-2,3-Dehydroacyl-[acyl-carrier protein] <=> Acyl-[acyl-carrier protein]. Acyl-[acyl-carrier protein] + NAD+ <=> trans-2,3-Dehydroacyl-[acyl-carrier protein] + NADH + H+ (R01403, EC 1.3.1.9). Catalysed by enoyl-[acyl-carrier protein] reductase I: GbCGDNIH3_0225; enoyl-[acyl-carrier protein] reductase II: GbCGDNIH3_0601.
* trans-2,3-Dehydroacyl-[acyl-carrier protein] <=> Acyl-[acyl-carrier protein]. Acyl-[acyl-carrier protein] + NADP+ <=> trans-2,3-Dehydroacyl-[acyl-carrier protein] + NADPH + H+ (R01404, EC 1.3.1.10). Catalysed by enoyl-[acyl-carrier protein] reductase I: GbCGDNIH3_0225.
* Hexadecanoyl-[acp] + Malonyl-[acyl-carrier protein] => 3-Oxostearoyl-[acp]. Hexadecanoyl-[acp] + Malonyl-[acyl-carrier protein] <=> 3-Oxostearoyl-[acp] + Acyl-carrier protein + CO2 (R07762, EC 2.3.1.179, 2.3.1.41). Catalysed by 3-oxoacyl-[acyl-carrier-protein] synthase I: GbCGDNIH3_0031; 3-oxoacyl-[acyl-carrier-protein] synthase II: GbCGDNIH3_2208.
* 3-Oxostearoyl-[acp] <=> (3R)-3-Hydroxyoctadecanoyl-[acyl-carrier protein]. 3-Oxostearoyl-[acp] + NADPH + H+ <=> (3R)-3-Hydroxyoctadecanoyl-[acyl-carrier protein] + NADP+ (R07763, EC 1.1.1.100). Catalysed by 3-oxoacyl-[acyl-carrier protein] reductase: GbCGDNIH3_0057, GbCGDNIH3_2211.
* (3R)-3-Hydroxyoctadecanoyl-[acyl-carrier protein] <=> (2E)-Octadecenoyl-[acp]. (3R)-3-Hydroxyoctadecanoyl-[acyl-carrier protein] <=> (2E)-Octadecenoyl-[acp] + H2O (R07764, EC 2.3.1.-, 4.2.1.-). Catalysed by 3-hydroxyacyl-[acyl-carrier-protein] dehydratase: GbCGDNIH3_0943.
* (2E)-Octadecenoyl-[acp] <=> Octadecanoyl-[acyl-carrier protein]. (2E)-Octadecenoyl-[acp] + NADH + H+ <=> Octadecanoyl-[acyl-carrier protein] + NAD+ (R07765, EC 1.3.1.9). Catalysed by enoyl-[acyl-carrier protein] reductase I: GbCGDNIH3_0225; enoyl-[acyl-carrier protein] reductase II: GbCGDNIH3_0601.

[Other genes on the map]
* GbCGDNIH3_0240: Acyl carrier protein [K02078]
* GbCGDNIH3_0494: Acyl carrier protein [K02078]
* GbCGDNIH3_2209: Acyl carrier protein [K02078]

[Modules complete in this genome]
* Fatty acid biosynthesis, initiation (M00082)
* Fatty acid biosynthesis, elongation (M00083)
